Anaplerotic Reactions in Lysobacter spongiicola DSM 21749
Subsystem of EMBL GEMs Lysobacter spongiicola DSM 21749, a genome-scale metabolic model of Lysobacter spongiicola DSM 21749. It holds 7 reactions and 7 genes.
The model file names no subsystems; reactions are grouped by the subsystem or pathway that their identifiers have in BiGG, VMH, KEGG or MetaCyc, so a group may be only a fragment of its pathway.

1. Isocitrate lyase, EC 4.1.3.1
   Isocitrate → Glyoxylate + Succinate  (cytosol)
   Genes: WP_078758145.1

2. Malate synthase, EC 2.3.3.9
   Acetyl-CoA + Glyoxylate + H2O → CoA + H+ + L-Malate  (cytosol)
   Genes: WP_078758144.1

3. Malic enzyme (NADP), EC 1.1.1.40
   L-Malate + NADP+ → CO2 + NADPH + Pyruvate  (cytosol)
   Genes: WP_078758762.1

4. Inorganic diphosphatase, EC 3.6.1.1
   H2O + Diphosphate → H+ + 2 Phosphate  (cytosol)
   Genes: WP_078758361.1 or WP_078759217.1

5. Inorganic triphosphatase, EC 3.6.1.25
   H2O + Inorganic triphosphate → H+ + Phosphate + Diphosphate  (cytosol)
   Genes: WP_078759217.1

6. Phosphoenolpyruvate carboxylase, EC 4.1.1.31
   CO2 + H2O + Phosphoenolpyruvate → H+ + Oxaloacetate + Phosphate  (cytosol)
   Genes: WP_078758777.1

7. Phosphoenolpyruvate carboxykinase, EC 4.1.1.49
   ATP + Oxaloacetate → ADP + CO2 + Phosphoenolpyruvate  (cytosol)
   Genes: WP_078758727.1